NAD(+) biosynthesis in Acanthochromis polyacanthus

Class: Cofactor biosynthesis. Proteins placed by automatic annotation (unreviewed entries).

Sub-pathway: nicotinamide D-ribonucleotide from 5-phospho-alpha-D-ribose 1-diphosphate and nicotinamide
Step 1 of 1: nicotinamide phosphoribosyltransferase (EC 2.4.2.12). Genes: ENSAPOG00000004146.1 (A0A3Q1G4Q1), ENSAPOG00000024213.1 (A0A3Q1GWH4)
  beta-nicotinamide D-ribonucleotide + diphosphate = 5-phospho-alpha-D-ribose 1-diphosphate + nicotinamide + H(+) [RHEA:16149]

Sub-pathway: nicotinate D-ribonucleotide from nicotinate
Step 1 of 1: nicotinate phosphoribosyltransferase (EC 6.3.4.21). Genes: ENSAPOG00000014863.1 (A0A3Q1GP17)
  5-phospho-alpha-D-ribose 1-diphosphate + nicotinate + ATP + H2O = nicotinate beta-D-ribonucleotide + ADP + phosphate + diphosphate [RHEA:36163]

Sub-pathway: quinolinate from L-kynurenine
Step 1 of 3: kynurenine 3-monooxygenase (EC 1.14.13.9). Genes: KMO (A0A3Q1EDS2)
  L-kynurenine + NADPH + O2 + H(+) = 3-hydroxy-L-kynurenine + NADP(+) + H2O [RHEA:20545]
Step 3 of 3: 3-hydroxyanthranilate 3,4-dioxygenase (EC 1.13.11.6). Genes: HAAO (A0A3Q1EJ92)
  3-hydroxyanthranilate + O2 = (2Z,4Z)-2-amino-3-carboxymuconate 6-semialdehyde [RHEA:17953]

Sub-pathway: nicotinate D-ribonucleotide from quinolinate
Step 1 of 1: nicotinate-nucleotide diphosphorylase (carboxylating) (EC 2.4.2.19). Genes: ENSAPOG00000001558.1 (A0A3Q1EAU1)
  nicotinate beta-D-ribonucleotide + CO2 + diphosphate = quinolinate + 5-phospho-alpha-D-ribose 1-diphosphate + 2 H(+) [RHEA:12733]

Sub-pathway: deamido-NAD(+) from nicotinate D-ribonucleotide
Step 1 of 1: nicotinate-nucleotide adenylyltransferase (EC 2.7.7.18); nicotinamide-nucleotide adenylyltransferase (EC 2.7.7.1). Genes: ENSAPOG00000000820.1 (A0A3Q1EAJ4), ENSAPOG00000012878.1 (A0A3Q1F131), ENSAPOG00000012462.1 (A0A3Q1FTW8)
  nicotinate beta-D-ribonucleotide + ATP + H(+) = deamido-NAD(+) + diphosphate [RHEA:22860]
  beta-nicotinamide D-ribonucleotide + ATP + H(+) = diphosphate + NAD(+) [RHEA:21360]

Sub-pathway: NAD(+) from deamido-NAD(+) (L-Gln route)
Step 1 of 1: NAD(+) synthase (glutamine-hydrolyzing) (EC 6.3.5.1). Genes: ENSAPOG00000007854.1 (A0A3Q1EPY7)
  deamido-NAD(+) + L-glutamine + ATP + H2O = L-glutamate + AMP + diphosphate + NAD(+) + H(+) [RHEA:24384]
